Cationic antimicrobial peptide (CAMP) resistance - Bartonella machadoae
KEGG pathway bmac01503
Organism: Bartonella machadoae (Prokaryotes > Bacteria > Alphaproteobacteria > Bartonella)
The steps and any description are KEGG's general ones. This genome's genes are matched to them by orthology.
Class: Human Diseases > Drug resistance: antimicrobial

## Interactions and regulation (reference wiring, genes placed by orthology)
  LNM86_00105 [acrB] binds LNM86_04755 [tolC].
  lpxA activates KDO2-lipid A.

## Genes
  LNM86_07070: N-acetylmuramoyl-L-alanine amidase [K01448; EC 3.5.1.28]
  LNM86_08910: L,D-transpeptidase [K19236]
  LNM86_02640: Do family serine endopeptidase [K04771; EC 3.4.21.107]
  LNM86_08375: Do family serine endopeptidase [K04771; EC 3.4.21.107]
  LNM86_00105: efflux RND transporter permease subunit [K18138]
  LNM86_04755: TolC family outer membrane protein [K12340]
  lpxA (LNM86_02405): acyl-ACP--UDP-N-acetylglucosamine O-acyltransferase [K00677; EC 2.3.1.129]
